Organism: Dryobates pubescens. Proteins placed by automatic annotation (unreviewed entries).

Member: cholesterol 7alpha-monooxygenase (EC 1.14.14.23). Genes: N307_01916 (A0A093GLG4)
  cholesterol + reduced [NADPH--hemoprotein reductase] + O2 = 7alpha-hydroxycholesterol + oxidized [NADPH--hemoprotein reductase] + H2O + H(+) [RHEA:21812]

Pathway: bile acid biosynthesis (lipid metabolism) in Dryobates pubescens.
